A KEGG organism pathway
Organism: Actinomadura sp. WMMB 499 (Prokaryotes > Bacteria > Actinomycetota > Actinomadura)
Derived from the reference map by orthology, which does not show that the pathway is active here.

[Reactions]
- Acetyl-CoA => Malonyl-CoA. ATP + Acetyl-CoA + HCO3- <=> ADP + Orthophosphate + Malonyl-CoA (R00742, EC 6.4.1.2). Catalysed by acetyl-CoA/propionyl-CoA/long-chain acyl-CoA carboxylase, biotin carboxylase, biotin carboxyl carrier protein: F7P10_12400.
- Malonyl-CoA + Acyl-carrier protein => Malonyl-[acyl-carrier protein]. Malonyl-CoA + Acyl-carrier protein <=> CoA + Malonyl-[acyl-carrier protein] (R01626, EC 2.3.1.39). Catalysed by [acyl-carrier-protein] S-malonyltransferase: F7P10_07125.
- Long-chain trans-2-enoyl-[acyl-carrier protein] => Long-chain acyl-[acyl-carrier protein]. Long-chain acyl-[acyl-carrier protein] + NAD+ <=> Long-chain trans-2-enoyl-[acyl-carrier protein] + NADH + H+ (R13261, EC 1.3.1.118). Catalysed by meromycolic acid enoyl-[acyl-carrier protein] reductase: fabI (F7P10_00815).
- Very-long-chain trans-2-enoyl-[acyl-carrier protein] => Very-long-chain acyl-[acyl-carrier protein]. Very-long-chain acyl-[acyl-carrier protein] + NAD+ <=> Very-long-chain trans-2-enoyl-[acyl-carrier protein] + NADH + H+ (R13265, EC 1.3.1.118). Catalysed by meromycolic acid enoyl-[acyl-carrier protein] reductase: fabI.
- Ultra-long-chain mono-unsaturated trans-2-enoyl-[acyl-carrier protein] => Ultra-long-chain mono-unsaturated acyl-[acyl-carrier protein]. Ultra-long-chain mono-unsaturated acyl-[acyl-carrier protein] + NAD+ <=> Ultra-long-chain mono-unsaturated trans-2-enoyl-[acyl-carrier protein] + NADH + H+ (R13269, EC 1.3.1.118). Catalysed by meromycolic acid enoyl-[acyl-carrier protein] reductase: fabI.
- Ultra-long-chain di-unsaturated trans-2-enoyl-[acyl-carrier protein] => Ultra-long-chain di-unsaturated acyl-[acyl-carrier protein]. Ultra-long-chain di-unsaturated acyl-[acyl-carrier protein] + NAD+ <=> Ultra-long-chain di-unsaturated trans-2-enoyl-[acyl-carrier protein] + NADH + H+ (R13273, EC 1.3.1.118). Catalysed by meromycolic acid enoyl-[acyl-carrier protein] reductase: fabI.
- Very-long-chain acyl-CoA => Very-long-chain alpha-carboxyacyl-CoA. ATP + Very-long-chain acyl-CoA + HCO3- <=> ADP + Orthophosphate + Very-long-chain alpha-carboxyacyl-CoA (R13256, EC 6.4.1.-). Catalysed by acetyl-CoA/propionyl-CoA/long-chain acyl-CoA carboxylase, biotin carboxylase, biotin carboxyl carrier protein: F7P10_12400; propionyl-CoA/long-chain acyl-CoA carboxylase carboxyl transferase subunit: F7P10_12270; acyl-CoA carboxylase epsilon subunit: F7P10_12275.

[Other genes on the map]
- F7P10_33020: acyl-ACP desaturase [K03921; EC 1.14.19.2, 1.14.19.11, 1.14.19.26]

Name of this pathway: Mycolic acid biosynthesis - Actinomadura sp. WMMB 499
KEGG pathway actw00074
Class: Metabolism > Lipid metabolism
